A KEGG organism pathway
Organism: Burkholderia anthina (Prokaryotes > Bacteria > Betaproteobacteria > Burkholderia)
Projected from a reference pathway through KEGG orthologs, so not all of it need apply to this organism.
Only part of this genome's gene assignments is listed here.

## Reactions
* Anthranilate => Catechol. Anthranilate + Oxygen + NADH + H+ <=> Catechol + Ammonia + CO2 + NAD+ (R00823, EC 1.14.12.1). Catalysed by anthranilate 1,2-dioxygenase ferredoxin reductase component: JFN94_21575.
* Anthranilate => Catechol. Anthranilate + Oxygen + NADPH + H+ <=> Catechol + Ammonia + CO2 + NADP+ (R00825, EC 1.14.12.1). Catalysed by anthranilate 1,2-dioxygenase ferredoxin reductase component: JFN94_21575.
* 2,3-Dihydroxybenzoate => Catechol. 2,3-Dihydroxybenzoate <=> Catechol + CO2 (R00821, EC 4.1.1.46). Catalysed by 2,3-dihydroxybenzoate decarboxylase: JFN94_25190.
* Phenol => 4-Hydroxybenzoate. 4-Hydroxybenzoate <=> Phenol + CO2 (R01238, EC 4.1.1.61). Catalysed by flavin prenyltransferase: JFN94_02235, JFN94_29205.
* Crotonoyl-CoA => (S)-3-Hydroxybutanoyl-CoA. (S)-3-Hydroxybutanoyl-CoA <=> Crotonoyl-CoA + H2O (R03026, EC 4.2.1.17). Catalysed by enoyl-CoA hydratase: JFN94_02415.

This pathway is Aminobenzoate degradation - Burkholderia anthina.
KEGG pathway bann00627
Class: Metabolism > Xenobiotics biodegradation and metabolism
